L-arginine degradation via ADI pathway in Allosediminivita pacifica

Class: Amino-acid degradation. Proteins placed by automatic annotation (unreviewed entries).

Sub-pathway: carbamoyl phosphate from L-arginine
Step 1 of 2: arginine deiminase (EC 3.5.3.6). Genes: arcA (C8N44_13023, A0A2T6ABV4)
  L-arginine + H2O = L-citrulline + NH4(+) [RHEA:19597]
